# Secondary metabolism > phenolics > flavonoid biosynthesis > anthocyanidins > anthocyanidin synthase

Organism: Musa acuminata
Source: MapMan bin assignment (PLAZA 5.0)

Genes assigned to this bin (1):
- Ma05_g03850

Identifier: 9.2.2.10.2
Parent bin: Secondary metabolism > phenolics > flavonoid biosynthesis > anthocyanidins
